Organism: Pseudoteredinibacter isoporae. Proteins placed by automatic annotation (unreviewed entries).

Sub-pathway: (S)-tetrahydrodipicolinate from L-aspartate
Step 1 of 4: aspartate kinase (EC 2.7.2.4). Genes: HNR48_003833 (A0A7X0MYW7)
  L-aspartate + ATP = 4-phospho-L-aspartate + ADP [RHEA:23776]
Step 2 of 4: aspartate-semialdehyde dehydrogenase (EC 1.2.1.11). Genes: asd (HNR48_003665, A0A7X0JW71)
  L-aspartate 4-semialdehyde + phosphate + NADP(+) = 4-phospho-L-aspartate + NADPH + H(+) [RHEA:24284]
Step 3 of 4: 4-hydroxy-tetrahydrodipicolinate synthase (EC 4.3.3.7). Genes: dapA (HNR48_003078, A0A7X0JV12)
  L-aspartate 4-semialdehyde + pyruvate = (2S,4S)-4-hydroxy-2,3,4,5-tetrahydrodipicolinate + H2O + H(+) [RHEA:34171]
Step 4 of 4: 4-hydroxy-tetrahydrodipicolinate reductase (EC 1.17.1.8). Genes: dapB (HNR48_001476, A0A7X0JT30)
  (S)-2,3,4,5-tetrahydrodipicolinate + NADP(+) + H2O = (2S,4S)-4-hydroxy-2,3,4,5-tetrahydrodipicolinate + NADPH + H(+) [RHEA:35331]
  (S)-2,3,4,5-tetrahydrodipicolinate + NAD(+) + H2O = (2S,4S)-4-hydroxy-2,3,4,5-tetrahydrodipicolinate + NADH + H(+) [RHEA:35323]

Sub-pathway: LL-2,6-diaminopimelate from (S)-tetrahydrodipicolinate (succinylase route)
Step 1 of 3: 2,3,4,5-tetrahydropyridine-2,6-dicarboxylate N-succinyltransferase (EC 2.3.1.117). Genes: dapD (HNR48_002621, A0A7X0JW18)
  (S)-2,3,4,5-tetrahydrodipicolinate + succinyl-CoA + H2O = (S)-2-succinylamino-6-oxoheptanedioate + CoA [RHEA:17325]
Step 3 of 3: succinyl-diaminopimelate desuccinylase (EC 3.5.1.18). Genes: dapE (HNR48_002622, A0A7X0JUD4)
  N-succinyl-(2S,6S)-2,6-diaminopimelate + H2O = (2S,6S)-2,6-diaminopimelate + succinate [RHEA:22608]

Sub-pathway: DL-2,6-diaminopimelate from LL-2,6-diaminopimelate
Step 1 of 1: diaminopimelate epimerase (EC 5.1.1.7). Genes: dapF (HNR48_000245, A0A7X0JPR4)
  (2S,6S)-2,6-diaminopimelate = meso-2,6-diaminopimelate [RHEA:15393]

Sub-pathway: L-lysine from DL-2,6-diaminopimelate
Step 1 of 1: diaminopimelate decarboxylase (EC 4.1.1.20). Genes: lysA (HNR48_000244, A0A7X0JRB2)
  meso-2,6-diaminopimelate + H(+) = L-lysine + CO2 [RHEA:15101]

Pathway: L-lysine biosynthesis via DAP pathway (amino-acid biosynthesis) in Pseudoteredinibacter isoporae.
